Organism: Guillardia theta CCMP2712. Proteins placed by automatic annotation (unreviewed entries).

Other members. Genes: GUITHDRAFT_165816 (L1IJL2), GUITHDRAFT_160025 (L1ITU0)

Pathway: GDP-L-fucose biosynthesis via de novo pathway (nucleotide-sugar biosynthesis) in Guillardia theta CCMP2712.
